sucrose degradation III (sucrose invertase)

Organism: Lactococcus lactis 1064-C11
Source: Lactococcus_lactis_1064_C11_PGDB PathoLogic 1.0 (computationally predicted pathway/genome database)

Reactions in order:
1. sucrose + H2O => β-D-fructofuranose + D-glucopyranose (EC 3.2.1.26, 3.2.1.48; 3.2.1.48-RXN)
   enzyme: Sucrose-6-phosphate hydrolase, encoded by scrB (PPHIGDPK_01387)
2. D-glucopyranose + ATP => D-glucopyranose 6-phosphate + ADP + H+ (EC 2.7.1.1, 2.7.1.2; GLUCOKIN-RXN)
   enzyme: Glucokinase, encoded by glcK (PPHIGDPK_01672)
3. α-D-glucose 6-phosphate <=> β-D-fructofuranose 6-phosphate (EC 5.3.1.9; PGLUCISOM-RXN)
   enzyme: Glucose-6-phosphate isomerase, encoded by pgi (PPHIGDPK_00734)
4. β-D-fructofuranose + ATP => H+ + β-D-fructofuranose 6-phosphate + ADP (EC 2.7.1.4; FRUCTOKINASE-RXN)
   enzyme: Putative fructokinase, encoded by gmuE_1 (PPHIGDPK_01389), gmuE_2 (PPHIGDPK_02272)
   follows step 1

Genes (5): scrB, glcK, pgi, gmuE_1, gmuE_2

Identifier: PWY-621
Synonyms: sucrose mobilization
Pathway class: Sucrose Degradation
Evidence: computational
